L-glutamate degradation via mesaconate pathway in Caloramator proteoclasticus DSM 10124

Class: Amino-acid degradation. Proteins placed by automatic annotation (unreviewed entries).

Sub-pathway: acetate and pyruvate from L-glutamate
Step 1 of 4: methylaspartate mutase (EC 5.4.99.1). Genes: glmE (SAMN02746091_01298, A0A1M4X320), glmS (SAMN02746091_01300, A0A1M4X387)
  (2S,3S)-3-methyl-L-aspartate = L-glutamate [RHEA:12857]
Step 2 of 4: methylaspartate ammonia-lyase (EC 4.3.1.2). Genes: SAMN02746091_01297 (A0A1M4X391)
  (2S,3S)-3-methyl-L-aspartate = mesaconate + NH4(+) [RHEA:12829]
